One subsystem of Gut microbiome atlas model msp_0355, a genome-scale metabolic model of unclassified Bacteroides (metagenomic species pangenome msp_0355): 9 reactions.
The model file names no subsystems; reactions are grouped by the subsystem or pathway that their identifiers have in BiGG, VMH, KEGG or MetaCyc, so a group may be only a fragment of its pathway.

1. Propinol adenylate:CoA ligase (AMP-forming), EC 6.2.1.1, 6.2.1.17
   CoA + Propionyladenylate -> AMP + Propionyl-CoA  (cytosol)

2. acetyl-CoA:phosphate acetyltransferase, EC 2.3.1.8
   Phosphate + H+ + Propionyl-CoA <-> CoA + Propionyl phosphate  (cytosol)

3. ATP:acetate phosphotransferase, EC 2.7.2.1, 2.7.2.15
   ADP + Propionyl phosphate -> ATP + H+ + Propionate  (cytosol)

4. Propanoyl-CoA:(acceptor) 2,3-oxidoreductase, EC 1.3.99.3
   Propionyl-CoA + Electron-transferring flavoprotein <-> Acrylyl-CoA + Reduced electron-transferring flavoprotein  (cytosol)

5. Lactoyl-CoA hydro-lyase, EC 4.2.1.54
   Lactoyl-CoA <-> H2O + Acrylyl-CoA  (cytosol)

6. Glycerone-phosphate phospho-lyase, EC 4.2.3.3
   Glycerone-phosphate -> Phosphate + H+ + 2-Oxopropanal  (cytosol)

7. Propanoate:CoA ligase (AMP-forming), EC 6.2.1.1, 6.2.1.17
   PPi + Propionyladenylate -> ATP + H+ + Propionate  (cytosol)

8. Acetoacetyl-CoA:acetate CoA-transferase, EC 2.8.3.8
   Acetate + Acetoacetyl-CoA <-> Acetyl-CoA + Acetoacetate  (cytosol)

9. Acetyl-CoA:formate C-acetyltransferase, EC 2.3.1.54
   CoA + 2-Oxobutyrate -> Formate + Propionyl-CoA  (cytosol)

Subsystem: Propanoate metabolism